# Arginine and proline metabolism - Acinetobacter towneri
KEGG pathway atg00330
Organism: Acinetobacter towneri (Prokaryotes > Bacteria > other Gammaproteobacteria > Acinetobacter)
The steps and any description are KEGG's general ones. This genome's genes are matched to them by orthology.
Class: Metabolism > Amino acid metabolism

Proline biosynthesis, glutamate => proline (module M00015, complete in this genome):
1. L-Glutamate => L-Glutamyl 5-phosphate. ATP + L-Glutamate <=> ADP + L-Glutamyl 5-phosphate (R00239, EC 2.7.2.11). Catalysed by glutamate 5-kinase: J4G44_07040.
2. L-Glutamyl 5-phosphate => L-Glutamate 5-semialdehyde. L-Glutamate 5-semialdehyde + Orthophosphate + NADP+ <=> L-Glutamyl 5-phosphate + NADPH + H+ (R03313, EC 1.2.1.41). Catalysed by glutamate-5-semialdehyde dehydrogenase: J4G44_00570.
3. L-Glutamate 5-semialdehyde <=> (S)-1-Pyrroline-5-carboxylate. L-Glutamate 5-semialdehyde <=> (S)-1-Pyrroline-5-carboxylate + H2O (R03314). Non-enzymatic.
4. (S)-1-Pyrroline-5-carboxylate <=> L-Proline. L-Proline + NADP+ <=> (S)-1-Pyrroline-5-carboxylate + NADPH + H+ (R01251, EC 1.5.1.2). Catalysed by pyrroline-5-carboxylate reductase: J4G44_12375.

Further reactions:
  N4-Acetylaminobutanal => 4-Acetamidobutanoate. N4-Acetylaminobutanal + NAD+ + H2O <=> 4-Acetamidobutanoate + NADH + H+ (R05050, EC 1.2.1.3). Catalysed by aldehyde dehydrogenase (NAD+): J4G44_08140.
  (S)-1-Pyrroline-5-carboxylate <=> L-Proline. L-Proline + NAD+ <=> (S)-1-Pyrroline-5-carboxylate + NADH + H+ (R01248, EC 1.5.1.2). Catalysed by pyrroline-5-carboxylate reductase: J4G44_12375.
  4-Guanidinobutanamide => 4-Guanidinobutanoate. 4-Guanidinobutanamide + H2O <=> 4-Guanidinobutanoate + Ammonia (R03180, EC 3.5.1.4). Catalysed by amidase: J4G44_09015.
  4-Aminobutyraldehyde => 4-Aminobutanoate. 4-Aminobutyraldehyde + NADP+ + H2O <=> 4-Aminobutanoate + NADPH + H+ (R01986, EC 1.2.1.3). Catalysed by aldehyde dehydrogenase (NAD+): J4G44_08140.
  4-Aminobutyraldehyde => 4-Aminobutanoate. 4-Aminobutyraldehyde + NAD+ + H2O <=> 4-Aminobutanoate + NADH + H+ (R02549, EC 1.2.1.3). Catalysed by aldehyde dehydrogenase (NAD+): J4G44_08140.
  L-1-Pyrroline-3-hydroxy-5-carboxylate => Hydroxyproline. Hydroxyproline + NAD+ <=> L-1-Pyrroline-3-hydroxy-5-carboxylate + NADH + H+ (R03291, EC 1.5.1.2). Catalysed by pyrroline-5-carboxylate reductase: J4G44_12375.
  L-1-Pyrroline-3-hydroxy-5-carboxylate => Hydroxyproline. Hydroxyproline + NADP+ <=> L-1-Pyrroline-3-hydroxy-5-carboxylate + NADPH + H+ (R03293, EC 1.5.1.2). Catalysed by pyrroline-5-carboxylate reductase: J4G44_12375.
  L-erythro-4-Hydroxyglutamate => (4R)-4-Hydroxy-2-oxoglutarate. L-erythro-4-Hydroxyglutamate + 2-Oxoglutarate <=> (4R)-4-Hydroxy-2-oxoglutarate + L-Glutamate (R05052, EC 2.6.1.1). Catalysed by aspartate aminotransferase: J4G44_06985.

Modules complete in this genome:
  Proline biosynthesis, glutamate => proline (M00015)
